CMP-3-deoxy-D-manno-octulosonate biosynthesis in Magnetofaba australis IT-1

Class: Nucleotide-sugar biosynthesis. Proteins placed by automatic annotation (unreviewed entries).

Sub-pathway: CMP-3-deoxy-D-manno-octulosonate from 3-deoxy-D-manno-octulosonate and CTP
Step 1 of 1: 3-deoxy-manno-octulosonate cytidylyltransferase (EC 2.7.7.38). Genes: kdsB (MAIT1_03057, A0A1Y2K5Y8)
  3-deoxy-alpha-D-manno-oct-2-ulosonate + CTP = CMP-3-deoxy-beta-D-manno-octulosonate + diphosphate [RHEA:23448]
